Nitrogen metabolism in Teredinibacter turnerae T7901
Subsystem of EMBL GEMs Teredinibacter turnerae T7901, a genome-scale metabolic model of Teredinibacter turnerae T7901. It holds 10 reactions and 8 genes.
The model file names no subsystems; reactions are grouped by the subsystem or pathway that their identifiers have in BiGG, VMH, KEGG or MetaCyc, so a group may be only a fragment of its pathway.

reaction | equation | compartment | EC | gene rule | PMID
AGMDA: Agmatine deaminase | Agmatine + H2O => H+ + Ammonium + N-Carbamoylputrescine | cytosol | 3.5.3.12 | WP_015817211.1 | -
CBPAH: N-carbamoylputrescine amidohydrolase | 2 H+ + 2 H2O + N-Carbamoylputrescine => Bicarbonate + Ammonium + Putrescine | cytosol | - | WP_015817651.1 | -
CYNTAH: Cyanate aminohydrolase | Cyanate + 3 H+ + Bicarbonate => 2 CO2 + Ammonium | cytosol | 4.2.1.104 | WP_015817968.1 | -
ALLTN: Allantoinase | Allantoin + H2O => Allantoate + H+ | cytosol | 3.5.2.5 | WP_015820277.1 | -
GLYCL_2: GLYCL 2 | CO2 + 5,10-Methylenetetrahydrofolate + NADH + Ammonium => Glycine + NAD+ + 5,6,7,8-Tetrahydrofolate | cytosol | 2.1.2.10 | WP_015818756.1 | -
NODOx: Nitric oxide dioxygenase | NADH + 2 Nitric oxide + 2 O2 => H+ + NAD+ + 2 Nitrate | cytosol | 1.14.12.17 | WP_015819760.1 | -
NAR_syn: Ferredoxin-nitrate reductase | 2 H+ + Nitrate + 2 Reduced ferredoxin => H2O + Nitrite + 2 Oxidized ferredoxin | cytosol | 1.7.7.2 | WP_015818242.1 | -
NO3R3pp: Nitrate reductase (Cytochrome c) periplasmic | 4 H+ [cytosol] + Nitrate [cytosol] + 2 Ferrocytochrome C [cytosol] => H2O [cytosol] + Nitrite [cytosol] + 2 H+ [periplasm] + 2 Ferricytochrome c [cytosol] | several | - | - | -
NODOy: Nitric oxide dioxygenase | NADPH + 2 Nitric oxide + 2 O2 => H+ + NADP+ + 2 Nitrate | cytosol | 1.14.12.17 | WP_015819760.1 | -
UGLYCH: Ureidoglycolate hydrolase | 2 H+ + H2O + (-)-Ureidoglycolate => CO2 + Glyoxylate + 2 Ammonium | cytosol | 3.5.3.19 | WP_015819385.1 | -